Pathway: Pentose and glucuronate interconversions - Gemmatimonas aurantiaca
KEGG pathway gau00040
Organism: Gemmatimonas aurantiaca (Prokaryotes > Bacteria > Gemmatimonadota > Gemmatimonas)
The steps and any description are KEGG's general ones. This genome's genes are matched to them by orthology.
Class: Metabolism > Carbohydrate metabolism

Reactions:
* UDP-glucose <=> UDP-glucuronate. UDP-glucose + H2O + 2 NAD+ <=> UDP-glucuronate + 2 NADH + 2 H+ (R00286, EC 1.1.1.22). Catalysed by UDPglucose 6-dehydrogenase: ugd (GAU_2707).
* 2,5-Dioxopentanoate => 2-Oxoglutarate. 2,5-Dioxopentanoate + NAD+ + H2O <=> 2-Oxoglutarate + NADH + H+ (R11768, EC 1.2.1.-). Catalysed by alpha-ketoglutaric semialdehyde dehydrogenase: GAU_1168.
* 4-Deoxy-L-threo-hex-4-enopyranuronate <=> 5-Dehydro-4-deoxy-D-glucuronate (R13196, EC 4.2.99.25). Catalysed by unsaturated pyranuronate lyase: GAU_3740.
* D-Ribulose 5-phosphate <=> D-Xylulose 5-phosphate (R01529, EC 5.1.3.1). Catalysed by ribulose-phosphate 3-epimerase: rpe (GAU_0621).
* D-Ribulose 1-phosphate <=> Glycerone phosphate + Glycolaldehyde (R12696, EC 4.1.2.17). Catalysed by L-fuculose-phosphate aldolase: GAU_1517.
